Hexose metabolism in Rhynochetos jubatus

Class: Carbohydrate metabolism. Proteins placed by automatic annotation (unreviewed entries).

Member: aldose 1-epimerase (EC 5.1.3.3). Genes: Galm (RHYJUB_R13989, A0A7K6RV80)
  alpha-D-glucose = beta-D-glucose [RHEA:10264]
  alpha-D-galactose = beta-D-galactose [RHEA:28675]
Member: hexokinase (EC 2.7.1.1); glucokinase (EC 2.7.1.2). Genes: Hk2 (RHYJUB_R08166, A0A7K6RR41), Hk1 (RHYJUB_R01447, A0A7K6RXM5)
  D-glucose + ATP = D-glucose 6-phosphate + ADP + H(+) [RHEA:17825]
  a D-hexose + ATP = a D-hexose 6-phosphate + ADP + H(+) [RHEA:22740]
  D-fructose + ATP = D-fructose 6-phosphate + ADP + H(+) [RHEA:16125]
Member: hexokinase (EC 2.7.1.1); glucokinase (EC 2.7.1.2). Genes: Hk3 (RHYJUB_R08131, A0A7K6SDQ7), Gck (RHYJUB_R06965, A0A7K6SEL3)
  D-glucose + ATP = D-glucose 6-phosphate + ADP + H(+) [RHEA:17825]
  a D-hexose + ATP = a D-hexose 6-phosphate + ADP + H(+) [RHEA:22740]
  D-fructose + ATP = D-fructose 6-phosphate + ADP + H(+) [RHEA:16125]
  D-mannose + ATP = D-mannose 6-phosphate + ADP + H(+) [RHEA:11028]
